Organism: Sinorhizobium mexicanum. Proteins placed by automatic annotation (unreviewed entries).

Member: 3-deoxy-8-phosphooctulonate synthase (EC 2.5.1.55). Genes: kdsA (FKV68_07765, A0A859QEE3)
  D-arabinose 5-phosphate + phosphoenolpyruvate + H2O = 3-deoxy-alpha-D-manno-2-octulosonate-8-phosphate + phosphate [RHEA:14053]

Pathway: lipopolysaccharide biosynthesis (bacterial outer membrane biogenesis) in Sinorhizobium mexicanum.
